Organism: Nitrobacter winogradskyi Nb-255. Proteins placed by automatic annotation (unreviewed entries).

Sub-pathway: 5-aminolevulinate from glycine
Step 1 of 1: 5-aminolevulinate synthase (EC 2.3.1.37). Genes: Nwi_0242 (Q3SW31)
  succinyl-CoA + glycine + H(+) = 5-aminolevulinate + CO2 + CoA [RHEA:12921]

Sub-pathway: coproporphyrinogen-III from 5-aminolevulinate
Step 1 of 4: porphobilinogen synthase (EC 4.2.1.24). Genes: Nwi_1909 (Q3SRC2)
  2 5-aminolevulinate = porphobilinogen + 2 H2O + H(+) [RHEA:24064]
Step 3 of 4: uroporphyrinogen-III synthase (EC 4.2.1.75). Genes: Nwi_0472 (Q3SVF2)
  hydroxymethylbilane = uroporphyrinogen III + H2O [RHEA:18965]
Step 4 of 4: uroporphyrinogen decarboxylase (EC 4.1.1.37). Genes: hemE (Nwi_0977, Q3SU02)
  uroporphyrinogen III + 4 H(+) = coproporphyrinogen III + 4 CO2 [RHEA:19865]

Sub-pathway: protoporphyrinogen-IX from coproporphyrinogen-III (O2 route)
Step 1 of 1: coproporphyrinogen oxidase (EC 1.3.3.3). Genes: hemF (Nwi_2621, Q3SPB7)
  coproporphyrinogen III + O2 + 2 H(+) = protoporphyrinogen IX + 2 CO2 + 2 H2O [RHEA:18257]

Sub-pathway: protoporphyrin-IX from protoporphyrinogen-IX
Step 1 of 1. Genes: Nwi_0101 (Q3SWH2)
  protoporphyrinogen IX + 3 A = protoporphyrin IX + 3 AH2 [RHEA:62000]

Not placed at a step:
Other members. Genes: Nwi_2312 (Q3SQ75)

Pathway: protoporphyrin-IX biosynthesis (porphyrin-containing compound metabolism) in Nitrobacter winogradskyi Nb-255.
